Phosphatidylglycerol biosynthesis in Paenibacillus herberti

Class: Phospholipid metabolism. Proteins placed by automatic annotation (unreviewed entries).

Sub-pathway: phosphatidylglycerol from CDP-diacylglycerol
Step 1 of 2: CDP-diacylglycerol--glycerol-3-phosphate 1-phosphatidyltransferase (EC 2.7.8.5). Genes: pgsA (CGZ75_04945, A0A229P1G6)
  a CDP-1,2-diacyl-sn-glycerol + sn-glycerol 3-phosphate = a 1,2-diacyl-sn-glycero-3-phospho-(1'-sn-glycero-3'-phosphate) + CMP + H(+) [RHEA:12593]
